Glutathione metabolism in Syrrhaptes paradoxus

Class: Sulfur metabolism. Proteins placed by automatic annotation (unreviewed entries).

Member: glutathione gamma-glutamate hydrolase (EC 3.4.19.13); gamma-glutamyltransferase (EC 2.3.2.2). Genes: Ggt1 (SYRPAR_R09810, A0A7L3B2X1)
  glutathione + H2O = L-cysteinylglycine + L-glutamate [RHEA:28807]
  an N-terminal (5-L-glutamyl)-[peptide] + an alpha-amino acid = 5-L-glutamyl amino acid + an N-terminal L-alpha-aminoacyl-[peptide] [RHEA:23904]
  an S-substituted glutathione + H2O = an S-substituted L-cysteinylglycine + L-glutamate [RHEA:59468]
